Pathway: RNA polymerase - Minicystis rosea
KEGG pathway mrm03020
Organism: Minicystis rosea (Prokaryotes > Bacteria > Myxococcota > Minicystis)
Derived from the reference map by orthology, which does not show that the pathway is active here.
Class: Genetic Information Processing > Transcription

[Genes]
A7982_11236: DNA-directed RNA polymerase beta subunit protein [K03043; EC 2.7.7.6]
A7982_11237: DNA-directed RNA polymerase beta' subunit protein [K03046; EC 2.7.7.6]
A7982_12661: DNA-directed RNA polymerase beta subunit protein [K03046; EC 2.7.7.6]
A7982_09512: DNA-directed RNA polymerase alpha subunit protein [K03040; EC 2.7.7.6]
A7982_08405: DNA-directed RNA polymerase omega subunit protein [K03060; EC 2.7.7.6]
